L-phenylalanine biosynthesis in Brevibacillus nitrificans

Class: Amino-acid biosynthesis. Proteins placed by automatic annotation (unreviewed entries).

Sub-pathway: phenylpyruvate from prephenate
Step 1 of 1: prephenate dehydratase (EC 4.2.1.51). Genes: pheA (EDM59_17815, A0A3M8D8R3)
  prephenate + H(+) = 3-phenylpyruvate + CO2 + H2O [RHEA:21648]
